1-deoxy-D-xylulose 5-phosphate biosynthesis in Billgrantia montanilacus

Class: Metabolic intermediate biosynthesis. Proteins placed by automatic annotation (unreviewed entries).

Sub-pathway: 1-deoxy-D-xylulose 5-phosphate from D-glyceraldehyde 3-phosphate and pyruvate
Step 1 of 1: 1-deoxy-D-xylulose-5-phosphate synthase (EC 2.2.1.7). Genes: dxs (DU505_12200, A0A368U182)
  D-glyceraldehyde 3-phosphate + pyruvate + H(+) = 1-deoxy-D-xylulose 5-phosphate + CO2 [RHEA:12605]
